Organism: Palleronia abyssalis. Proteins placed by automatic annotation (unreviewed entries).

Sub-pathway: UMP from uracil
Step 1 of 1: uracil phosphoribosyltransferase (EC 2.4.2.9). Genes: upp (PAA8504_02560, A0A2R8BX72)
  UMP + diphosphate = 5-phospho-alpha-D-ribose 1-diphosphate + uracil [RHEA:13017]

Pathway: UMP biosynthesis via salvage pathway (pyrimidine metabolism) in Palleronia abyssalis.
